Tetrahydrofolate interconversion in Sphingomonas taxi

Class: One-carbon metabolism. Proteins placed by automatic annotation (unreviewed entries).

Member: glycine hydroxymethyltransferase (EC 2.1.2.1); D-alanine 2-hydroxymethyltransferase (EC 2.1.2.7). Genes: glyA (MC45_12805, A0A097EHR1)
  (6R)-5,10-methylene-5,6,7,8-tetrahydrofolate + glycine + H2O = (6S)-5,6,7,8-tetrahydrofolate + L-serine [RHEA:15481]
  (6R)-5,10-methylene-5,6,7,8-tetrahydrofolate + D-alanine + H2O = 2-methylserine + (6S)-5,6,7,8-tetrahydrofolate [RHEA:10064]
Member: methylenetetrahydrofolate reductase (NADH) (EC 1.5.1.54); methylenetetrahydrofolate reductase [NAD(P)H] (EC 1.5.1.20). Genes: MC45_11460 (A0A097EH37)
  (6S)-5-methyl-5,6,7,8-tetrahydrofolate + NAD(+) = (6R)-5,10-methylene-5,6,7,8-tetrahydrofolate + NADH + H(+) [RHEA:19821]
Member: methenyltetrahydrofolate cyclohydrolase (EC 3.5.4.9); methylenetetrahydrofolate dehydrogenase (NADP(+)) (EC 1.5.1.5). Genes: folD (MC45_13780, A0A097EI84)
  (6R)-5,10-methenyltetrahydrofolate + H2O = (6R)-10-formyltetrahydrofolate + H(+) [RHEA:23700]
  (6R)-5,10-methylene-5,6,7,8-tetrahydrofolate + NADP(+) = (6R)-5,10-methenyltetrahydrofolate + NADPH [RHEA:22812]
